Exchange and demand reactions in Streptomyces atratus OK008
Subsystem of EMBL GEMs Streptomyces atratus OK008, a genome-scale metabolic model of Streptomyces atratus OK008. It holds 206 reactions.

Boundary reactions, extracellular space, both ways: D-Glucose; H2O; 2',3'-Cyclic AMP; 2',3'-Cyclic CMP; 2',3'-Cyclic GMP; 2',3'-Cyclic UMP; 2-Dehydro-D-gluconate; H+; 2 Hydroxymethyl phenol; 2-Phosphoglycolate; L-Leucine; 3'-AMP; 3'-cmp; 3'-GMP; 3 Hydroxyphenylacetic acid; 3'-UMP; 4-Hydroxybenzaldehyde; 4-Hydroxybenzoate; Chloride; Dextrin; Starch; L-Arabinose; L Arabinitol; 4-Aminobutanoate; Acetoacetate; Acetaldehyde; Acetate; Choline; Phosphate; R Acetoin; Acetyl-cystine-bimane; Adenosine; Inosine; Ammonium; Adenine; Acetamide; 2-Oxoglutarate; L-Malate; D-Alanyl-D-alanine; L-Asparagine; D-Alanine; L-Glutamine; L-Threonine; L-Arginine; Allantoin; AMP; Cys-Gly; Maltose; N-Acetyl-D-glucosamine(anhydrous)N-Acetylmuramic acid; D Arabinose; Fe3+; Arbutin; L-Lysine; Ornithine; L-Aspartate; Arsenite; Arsenate; Potassium; L-Proline; Beta-Alanine; Cellobiose; Methanol; Bimane; Butanesulfonate; Butyrate (n-C4:0); Benzaldehyde; Benzoate; Calcium; Choline sulfate; Citrate; Magnesium; Mn2+; Co2+; Zinc; Succinate; Formate; Oxalate; CMP; CO2; L-Carnitine; Cytosine; Cu2+; Cu+; Cyanate; O2; L-Glutamate; Diacetyl; Deoxyadenosine; DAMP; Decanoate (n-C10:0); DCMP; Deoxycytidine; Dodecanoate (n-C12:0); 2-Dehydro-3-deoxy-D-gluconate; DGMP; Deoxyguanosine; Dihydroxyacetone; Deoxyribose; DTMP; D-Galacturonate; Octadecenoate (n-C18:1); Tetradecanoate (n-C14:0); Ethanolamine; Ethanesulfonate; Ethanesulfonate; Ethanol; H2; Fe2+; Enterochelin; Fumarate; Glycerophosphoglycerol; D-Galactose; Galactitol; Reduced glutathione; D-Glucarate; D-Glucuronate; Beta-1,3/1,4-glucan (Barley, n=6, Glc beta1->3,4 Glc); Beta-1,3/1,4-glucan (Barley, n=4, Glc beta1->3,4 Glc); Glycerol 3-phosphate; D-Glyceraldehyde; Glycine betaine; Glycerol; GMP; Guanosine; Guanine; Hydrogen sulfide; 3-hydroxycinnamic acid; Protoheme; Hexanesulfonate; L-Histidine; 4-Hydroxyphenylacetate; 3-(3-hydroxy-phenyl)propionate; Hydroquinone; Hypoxanthine; Taurine; Isocitrate; L-Isoleucine; IMP; Myo-Inositol; Isethionic acid; Isethionate; Lactose; L-Cysteate; Laminaribiose; Maltoheptaose; Two linked disacharide pentapeptide murein units (uncrosslinked, middle of chain); Two disacharide linked murein units, pentapeptide crosslinked tetrapeptide (A2pm->D-ala) (middle of chain); Two disacharide linked murein units, pentapeptide corsslinked tripeptide (A2pm->A2pm) (middle of chain); Three linked disacharide pentapeptide murein units (uncrosslinked, middle of chain); Three disacharide linked murein units (pentapeptide crosslinked tetrapeptide (A2pm->D-ala) tetrapeptide corsslinked tetrapeptide (A2pm->D-ala)) (middle of chain).

Boundary reactions, extracellular space, both ways: Two disacharide linked murein units, tetrapeptide corsslinked tetrapeptide (A2pm->D-ala) (middle of chain); Three disacharide linked murein units (tetrapeptide crosslinked tetrapeptide (A2pm->D-ala) & tetrapeptide corsslinked tetrapeptide (A2pm->D-ala)) (middle of chain); Two linked disacharide pentapeptide and tetrapeptide murein units (uncrosslinked, middle of chain); Two linked disacharide tetrapeptide murein units (uncrosslinked, middle of chain); Two linked disacharide tetrapeptide and tripeptide murein units (uncrosslinked, middle of chain); Two linked disacharide pentapeptide and tripeptide murein units (uncrosslinked, middle of chain); L-Methionine; Molybdate; Undecaprenyl-diphospho-N-acetylmuramoyl-(N-acetylglucosamine)-L-ala-D-glu-meso-2,6-diaminopimeloyl-D-ala-D-ala; Undecaprenyl diphosphate; Methanesulfonate; Nitrite; UMP; N Ribosylnicotinamide C11H15N2O5; Nitrate; Nitric oxide; Uridine; Undecaprenyl diphosphate galactose-rhamnose-mannose-abequose-acetyl; Octanoate (n-C8:0); Phenylacetic acid; Phthiocerol dimycocerosate A (Mtb); (R)-Pantothenate; Propionate (n-C3:0); L-Prolinylglycine; Putrescine; Pyruvate; Sulfate; Urate; Raffinose; Spermidine; Urea; D-Ribose; Salmochelin-S4; Salicin; D-Sorbitol; Shikimate; Sulfur; Sulfoacetate; D-tartrate; Thymidine; Toluene; Trehalose; Uracil; Vanillate; Xanthine; Xanthosine 5'-phosphate; Xanthosine; Xylan (4 backbone units, 1 glcur side chain); Xylotriose; D-Xylose; Xylobiose.

Boundary reactions, cytosol, leaves the system: 4-Hydroxy-benzyl alcohol; 5'-deoxyribose; Aminoacetaldehyde; Bis-molybdopterin guanine dinucleotide; Siroheme.